# Aminoacyl-tRNA biosynthesis - Muntiacus reevesi (Reeves' muntjac)
KEGG pathway mree00970
Organism: Muntiacus reevesi (Reeves' muntjac) (Eukaryotes > Animals > Mammals > Artiodactyla)
The steps and any description are KEGG's general ones. This genome's genes are matched to them by orthology.
Class: Genetic Information Processing > Translation

## Reactions
- L-Tyrosine => L-Tyrosyl-tRNA(Tyr). ATP + L-Tyrosine + tRNA(Tyr) <=> AMP + Diphosphate + L-Tyrosyl-tRNA(Tyr) (R02918, EC 6.1.1.1). Catalysed by tyrosyl-tRNA synthetase: YARS1 (136164818), YARS2 (136170882).
- L-Alanine => L-Alanyl-tRNA. ATP + L-Alanine + tRNA(Ala) <=> AMP + Diphosphate + L-Alanyl-tRNA (R03038, EC 6.1.1.7). Catalysed by alanyl-tRNA synthetase: AARS2 (136151654), AARS1 (136160834).
- L-Arginine => L-Arginyl-tRNA(Arg). ATP + L-Arginine + tRNA(Arg) <=> AMP + Diphosphate + L-Arginyl-tRNA(Arg) (R03646, EC 6.1.1.19). Catalysed by arginyl-tRNA synthetase: RARS2 (136150793), RARS1 (136156357).
- L-Asparagine => L-Asparaginyl-tRNA(Asn). ATP + L-Asparagine + tRNA(Asn) <=> AMP + Diphosphate + L-Asparaginyl-tRNA(Asn) (R03648, EC 6.1.1.22). Catalysed by asparaginyl-tRNA synthetase: NARS1 (136166493), NARS2 (136169200).
- L-Asparaginyl-tRNA(Asn) => L-Aspartyl-tRNA(Asn). L-Asparaginyl-tRNA(Asn) + L-Glutamate + Orthophosphate + ADP <=> L-Aspartyl-tRNA(Asn) + L-Glutamine + ATP + H2O (R04212, EC 6.3.5.6). Catalysed by aspartyl-tRNA(Asn)/glutamyl-tRNA(Gln) amidotransferase subunit A: QRSL1 (136150834); aspartyl-tRNA(Asn)/glutamyl-tRNA(Gln) amidotransferase subunit B: GATB (136145920); aspartyl-tRNA(Asn)/glutamyl-tRNA(Gln) amidotransferase subunit C: GATC (136146128).
- L-Cysteine => L-Cysteinyl-tRNA(Cys). ATP + L-Cysteine + tRNA(Cys) <=> AMP + Diphosphate + L-Cysteinyl-tRNA(Cys) (R03650, EC 6.1.1.16). Catalysed by cysteinyl-tRNA synthetase: CARS2 (136144507), CARS1 (136169842).
- L-Glutamine => Glutaminyl-tRNA. ATP + L-Glutamine + tRNA(Gln) <=> AMP + Diphosphate + Glutaminyl-tRNA (R03652, EC 6.1.1.18). Catalysed by glutaminyl-tRNA synthetase: QARS1 (136166844).
- Glutaminyl-tRNA => L-Glutamyl-tRNA(Gln). Glutaminyl-tRNA + L-Glutamate + Orthophosphate + ADP <=> L-Glutamyl-tRNA(Gln) + L-Glutamine + ATP + H2O (R03905, EC 6.3.5.7). Catalysed by aspartyl-tRNA(Asn)/glutamyl-tRNA(Gln) amidotransferase subunit A: QRSL1; aspartyl-tRNA(Asn)/glutamyl-tRNA(Gln) amidotransferase subunit B: GATB; aspartyl-tRNA(Asn)/glutamyl-tRNA(Gln) amidotransferase subunit C: GATC.
- Glycine => Glycyl-tRNA(Gly). ATP + Glycine + tRNA(Gly) <=> AMP + Diphosphate + Glycyl-tRNA(Gly) (R03654, EC 6.1.1.14). Catalysed by glycyl-tRNA synthetase: GARS1 (136170434).
- L-Histidine => L-Histidyl-tRNA(His). ATP + L-Histidine + tRNA(His) <=> AMP + Diphosphate + L-Histidyl-tRNA(His) (R03655, EC 6.1.1.21). Catalysed by histidyl-tRNA synthetase: HARS1 (136156195), 136156199.
- L-Isoleucine => L-Isoleucyl-tRNA(Ile). ATP + L-Isoleucine + tRNA(Ile) <=> AMP + Diphosphate + L-Isoleucyl-tRNA(Ile) (R03656, EC 6.1.1.5). Catalysed by isoleucyl-tRNA synthetase: IARS2 (136169997), IARS1 (136176936).
- L-Leucine => L-Leucyl-tRNA. ATP + L-Leucine + tRNA(Leu) <=> AMP + Diphosphate + L-Leucyl-tRNA (R03657, EC 6.1.1.4). Catalysed by leucyl-tRNA synthetase: LARS1 (136156245), LARS2 (136166905).
- L-Lysine => L-Lysyl-tRNA. ATP + L-Lysine + tRNA(Lys) <=> AMP + Diphosphate + L-Lysyl-tRNA (R03658, EC 6.1.1.6). Catalysed by lysyl-tRNA synthetase, class II: KARS1 (136160860).
- L-Methionine => L-Methionyl-tRNA. ATP + L-Methionine + tRNA(Met) <=> AMP + Diphosphate + L-Methionyl-tRNA (R03659, EC 6.1.1.10). Catalysed by methionyl-tRNA synthetase: MARS2 (136165030), MARS1 (136167290).
- L-Methionyl-tRNA + 10-Formyltetrahydrofolate <=> Tetrahydrofolate + N-Formylmethionyl-tRNA (R03940, EC 2.1.2.9). Catalysed by methionyl-tRNA formyltransferase: MTFMT (136171808).
- L-Phenylalanine => L-Phenylalanyl-tRNA(Phe). ATP + L-Phenylalanine + tRNA(Phe) <=> AMP + Diphosphate + L-Phenylalanyl-tRNA(Phe) (R03660, EC 6.1.1.20). Catalysed by phenylalanyl-tRNA synthetase alpha chain: FARS2 (136151639), FARSA (136155674); phenylalanyl-tRNA synthetase beta chain: FARSB (136164877).
- L-Proline => L-Prolyl-tRNA(Pro). ATP + L-Proline + tRNA(Pro) <=> AMP + Diphosphate + L-Prolyl-tRNA(Pro) (R03661, EC 6.1.1.15). Catalysed by prolyl-tRNA synthetase: PARS2 (136151281); bifunctional glutamyl/prolyl-tRNA synthetase: EPRS1 (136169991).
- L-Serine => L-Seryl-tRNA(Ser). ATP + L-Serine + tRNA(Ser) <=> AMP + Diphosphate + L-Seryl-tRNA(Ser) (R03662, EC 6.1.1.11). Catalysed by seryl-tRNA synthetase: SARS1 (136148089), SARS2 (136161313).
- L-Threonine => L-Threonyl-tRNA(Thr). ATP + L-Threonine + tRNA(Thr) <=> AMP + Diphosphate + L-Threonyl-tRNA(Thr) (R03663, EC 6.1.1.3). Catalysed by threonyl-tRNA synthetase: TARS2 (136146095), TARS1 (136146387), TARS3 (136147063).
- L-Tryptophan => L-Tryptophanyl-tRNA(Trp). ATP + L-Tryptophan + tRNA(Trp) <=> AMP + Diphosphate + L-Tryptophanyl-tRNA(Trp) (R03664, EC 6.1.1.2). Catalysed by tryptophanyl-tRNA synthetase: WARS1 (136146883), WARS2 (136146927).
- L-Valine => L-Valyl-tRNA(Val). ATP + L-Valine + tRNA(Val) <=> AMP + Diphosphate + L-Valyl-tRNA(Val) (R03665, EC 6.1.1.9). Catalysed by valyl-tRNA synthetase: VARS2 (136151354), VARS1 (136151938).
- L-Aspartate => L-Aspartyl-tRNA(Asp). tRNA(Asp) + L-Aspartate + ATP <=> L-Aspartyl-tRNA(Asp) + Diphosphate + AMP (R05577, EC 6.1.1.12). Catalysed by aspartyl-tRNA synthetase: DARS2 (136168513); aspartyl-tRNA synthetase: DARS1 (136165282).
- L-Glutamate => L-Glutamyl-tRNA(Glu). tRNA(Glu) + L-Glutamate + ATP <=> L-Glutamyl-tRNA(Glu) + Diphosphate + AMP (R05578, EC 6.1.1.17). Catalysed by glutamyl-tRNA synthetase: EARS2 (136160607); bifunctional glutamyl/prolyl-tRNA synthetase: EPRS1.
- L-Serine => L-Seryl-tRNA(Sec). ATP + L-Serine + tRNA(Sec) <=> AMP + Diphosphate + L-Seryl-tRNA(Sec) (R08218, EC 6.1.1.11). Catalysed by seryl-tRNA synthetase: SARS1, SARS2.
- L-Seryl-tRNA(Sec) => O-Phosphoseryl-tRNA(Sec). L-Seryl-tRNA(Sec) + ATP <=> O-Phosphoseryl-tRNA(Sec) + ADP (R08223, EC 2.7.1.164). Catalysed by O-phosphoseryl-tRNA(Sec) kinase: PSTK (136160184).
- O-Phosphoseryl-tRNA(Sec) => L-Selenocysteinyl-tRNA(Sec). O-Phosphoseryl-tRNA(Sec) + Selenophosphoric acid + H2O <=> L-Selenocysteinyl-tRNA(Sec) + 2 Orthophosphate (R08224, EC 2.9.1.2). Catalysed by O-phospho-L-seryl-tRNASec:L-selenocysteinyl-tRNA synthase: SEPSECS (136147854).
